A KEGG organism pathway
Organism: Halobacterium sp. DL1 (Prokaryotes > Archaea > Methanobacteriota > Halobacterium)
Projected from a reference pathway through KEGG orthologs, so not all of it need apply to this organism.

Reaction sequence 1
Step 1: Pyruvate => (S)-2-Acetolactate. (S)-2-Acetolactate + CO2 <=> 2 Pyruvate (R00226, EC 2.2.1.6). Catalysed by acetolactate synthase I/II/III large subunit: HALDL1_10200, HALDL1_13975; acetolactate synthase I/III small subunit: HALDL1_13980.
Step 2: (S)-2-Acetolactate <=> 3-Hydroxy-3-methyl-2-oxobutanoic acid (R05071, EC 1.1.1.86). Catalysed by ketol-acid reductoisomerase: HALDL1_13985.
Step 3: 3-Hydroxy-3-methyl-2-oxobutanoic acid <=> (R)-2,3-Dihydroxy-3-methylbutanoate. (R)-2,3-Dihydroxy-3-methylbutanoate + NADP+ <=> 3-Hydroxy-3-methyl-2-oxobutanoic acid + NADPH + H+ (R04440, EC 1.1.1.86). Catalysed by ketol-acid reductoisomerase: HALDL1_13985.
- Alternative to steps 2-3: (S)-2-Acetolactate => (R)-2,3-Dihydroxy-3-methylbutanoate. (R)-2,3-Dihydroxy-3-methylbutanoate + NADP+ <=> (S)-2-Acetolactate + NADPH + H+ (R04439, EC 1.1.1.86). Catalysed by ketol-acid reductoisomerase: HALDL1_13985.
Step 4: (R)-2,3-Dihydroxy-3-methylbutanoate => 3-Methyl-2-oxobutanoic acid. (R)-2,3-Dihydroxy-3-methylbutanoate <=> 3-Methyl-2-oxobutanoic acid + H2O (R04441, EC 4.2.1.9). Catalysed by dihydroxy-acid dehydratase: HALDL1_13530.
Step 5: 3-Methyl-2-oxobutanoic acid => L-Valine. L-Valine + 2-Oxoglutarate <=> 3-Methyl-2-oxobutanoic acid + L-Glutamate (R01214, EC 2.6.1.42). Catalysed by branched-chain amino acid aminotransferase: HALDL1_06075, HALDL1_15510.
Step 6: New starting compound: 2-Oxobutanoate => (S)-2-Aceto-2-hydroxybutanoate. Pyruvate + 2-Oxobutanoate <=> (S)-2-Aceto-2-hydroxybutanoate + CO2 (R08648, EC 2.2.1.6). Catalysed by acetolactate synthase I/II/III large subunit: HALDL1_10200, HALDL1_13975; acetolactate synthase I/III small subunit: HALDL1_13980.
Step 7: (S)-2-Aceto-2-hydroxybutanoate <=> (R)-3-Hydroxy-3-methyl-2-oxopentanoate (R05069, EC 1.1.1.86). Catalysed by ketol-acid reductoisomerase: HALDL1_13985.
Step 8: (R)-3-Hydroxy-3-methyl-2-oxopentanoate <=> (R)-2,3-Dihydroxy-3-methylpentanoate. (R)-2,3-Dihydroxy-3-methylpentanoate + NADP+ <=> (R)-3-Hydroxy-3-methyl-2-oxopentanoate + NADPH + H+ (R05068, EC 1.1.1.86). Catalysed by ketol-acid reductoisomerase: HALDL1_13985.
Step 9: (R)-2,3-Dihydroxy-3-methylpentanoate => (S)-3-Methyl-2-oxopentanoic acid. (R)-2,3-Dihydroxy-3-methylpentanoate <=> (S)-3-Methyl-2-oxopentanoic acid + H2O (R05070, EC 4.2.1.9). Catalysed by dihydroxy-acid dehydratase: HALDL1_13530.
Step 10: (S)-3-Methyl-2-oxopentanoic acid => L-Isoleucine. L-Isoleucine + 2-Oxoglutarate <=> (S)-3-Methyl-2-oxopentanoic acid + L-Glutamate (R02199, EC 2.6.1.42). Catalysed by branched-chain amino acid aminotransferase: HALDL1_06075, HALDL1_15510.

Reaction sequence 2
Step 1: Pyruvate => (R)-2-Methylmalate. Acetyl-CoA + Pyruvate + H2O <=> (R)-2-Methylmalate + CoA (R07399, EC 2.3.3.21). Catalysed by (R)-citramalate synthase: HALDL1_05255.
Step 2: (R)-2-Methylmalate => 2-Methylmaleate. (R)-2-Methylmalate <=> 2-Methylmaleate + H2O (R03896, EC 4.2.1.35). Catalysed by 3-isopropylmalate/(R)-2-methylmalate dehydratase large subunit: HALDL1_13995; 3-isopropylmalate/(R)-2-methylmalate dehydratase small subunit: HALDL1_14000.
Step 3: 2-Methylmaleate => D-erythro-3-Methylmalate. 2-Methylmaleate + H2O <=> D-erythro-3-Methylmalate (R03898, EC 4.2.1.35). Catalysed by 3-isopropylmalate/(R)-2-methylmalate dehydratase large subunit: HALDL1_13995; 3-isopropylmalate/(R)-2-methylmalate dehydratase small subunit: HALDL1_14000.
Step 4: D-erythro-3-Methylmalate => 2-Oxobutanoate. 2-Oxobutanoate + CO2 + NADH + H+ <=> D-erythro-3-Methylmalate + NAD+ (R00994, EC 1.1.1.85). Catalysed by 3-isopropylmalate dehydrogenase: HALDL1_14005.

Reaction sequence 3
Step 1: 3-Methyl-2-oxobutanoic acid + Acetyl-CoA => alpha-Isopropylmalate. alpha-Isopropylmalate + CoA <=> Acetyl-CoA + 3-Methyl-2-oxobutanoic acid + H2O (R01213, EC 2.3.3.13). Catalysed by 2-isopropylmalate synthase: HALDL1_13970.
Step 2: alpha-Isopropylmalate <=> (2R,3S)-3-Isopropylmalate. alpha-Isopropylmalate <=> 2-Isopropylmaleate + H2O (R03968, EC 4.2.1.33). Catalysed by 3-isopropylmalate/(R)-2-methylmalate dehydratase large subunit: HALDL1_13995; 3-isopropylmalate/(R)-2-methylmalate dehydratase small subunit: HALDL1_14000. Then: (2R,3S)-3-Isopropylmalate <=> 2-Isopropylmaleate + H2O (R04001, EC 4.2.1.33). Catalysed by 3-isopropylmalate/(R)-2-methylmalate dehydratase large subunit: HALDL1_13995; 3-isopropylmalate/(R)-2-methylmalate dehydratase small subunit: HALDL1_14000.
Step 3: (2R,3S)-3-Isopropylmalate => 4-Methyl-2-oxopentanoate. (2R,3S)-3-Isopropylmalate + NAD+ <=> (2S)-2-Isopropyl-3-oxosuccinate + NADH + H+ (R04426, EC 1.1.1.85). Catalysed by 3-isopropylmalate dehydrogenase: HALDL1_14005. Then: 4-Methyl-2-oxopentanoate + CO2 <=> (2S)-2-Isopropyl-3-oxosuccinate (R01652). Non-enzymatic.

Further reactions
- L-Threonine => 2-Oxobutanoate. L-Threonine <=> 2-Oxobutanoate + Ammonia (R00996, EC 4.3.1.19). Catalysed by threonine dehydratase: HALDL1_15370.
- L-Leucine <=> 4-Methyl-2-oxopentanoate. L-Leucine + 2-Oxoglutarate <=> 4-Methyl-2-oxopentanoate + L-Glutamate (R01090, EC 2.6.1.42). Catalysed by branched-chain amino acid aminotransferase: HALDL1_06075, HALDL1_15510.

The pathway described above: Valine, leucine and isoleucine biosynthesis - Halobacterium sp. DL1
KEGG pathway hdl00290
Class: Metabolism > Amino acid metabolism

Modules complete in this genome
- Valine/isoleucine biosynthesis, pyruvate => valine / 2-oxobutanoate => isoleucine (M00019)
- Isoleucine biosynthesis, pyruvate => 2-oxobutanoate (M00535)
- Isoleucine biosynthesis, threonine => 2-oxobutanoate => isoleucine (M00570)
- Leucine biosynthesis, 2-oxoisovalerate => 2-oxoisocaproate (M00432)
